# Predicted complex DUS1L-FLAD1-FOXD3-FSCN3 and others
Organism: Homo sapiens
Complex Portal accession: CPX-16376

Components:
- DUS1L (tRNA-dihydrouridine(16/17) synthase [NAD(P)(+)]-like, UniProt Q6P1R4)
- SLCO4C1 (Solute carrier organic anion transporter family member 4C1, UniProt Q6ZQN7)
- FLAD1 (Bifunctional FAD diphosphatase/FAD synthase, UniProt Q8NFF5)
- FSCN3 (Fascin-3, UniProt Q9NQT6)
- FOXD3 (Forkhead box protein D3, UniProt Q9UJU5)
- SLC45A1 (Proton-associated sugar transporter A, UniProt Q9Y2W3)

hu.MAP: huMAP3_12874.1
Evidence: machine learning method evidence used in automatic assertion (ECO:0008004)